A KEGG organism pathway
Organism: Hymenobacter oligotrophus (Prokaryotes > Bacteria > Bacteroidota > Hymenobacter)
Projected from a reference pathway through KEGG orthologs, so not all of it need apply to this organism.

Reactions
* Succinate semialdehyde => Succinate. Succinate semialdehyde + NAD+ + H2O <=> Succinate + NADH + H+ (R00713, EC 1.2.1.16). Catalysed by succinate-semialdehyde dehydrogenase / glutarate-semialdehyde dehydrogenase: D3Y59_05780.
* Succinate semialdehyde => Succinate. Succinate semialdehyde + NADP+ + H2O <=> Succinate + NADPH + H+ (R00714, EC 1.2.1.16, 1.2.1.79). Catalysed by succinate-semialdehyde dehydrogenase / glutarate-semialdehyde dehydrogenase: D3Y59_05780.
* L-Glutamate <=> Ammonia + 2-Oxoglutarate. L-Glutamate + NAD+ + H2O <=> 2-Oxoglutarate + Ammonia + NADH + H+ (R00243, EC 1.4.1.3). Catalysed by glutamate dehydrogenase (NAD(P)+): D3Y59_14095.
* L-Glutamate <=> Ammonia + 2-Oxoglutarate. L-Glutamate + NADP+ + H2O <=> 2-Oxoglutarate + Ammonia + NADPH + H+ (R00248, EC 1.4.1.3). Catalysed by glutamate dehydrogenase (NAD(P)+): D3Y59_14095.
* L-Glutamate => L-Glutamine. ATP + L-Glutamate + Ammonia <=> ADP + Orthophosphate + L-Glutamine (R00253, EC 6.3.1.2). Catalysed by glutamine synthetase: D3Y59_03905.
* L-Glutamine => Ammonia + L-Glutamate. L-Glutamine + H2O <=> L-Glutamate + Ammonia (R00256, EC 3.5.1.2, 6.3.5.5). Catalysed by carbamoyl-phosphate synthase large subunit: carB (D3Y59_12330); carbamoyl-phosphate synthase small subunit: carA (D3Y59_12315); phosphoribosylformylglycinamidine synthase subunit PurQ / glutaminase: D3Y59_11435.
* L-Glutamine => Carbamoyl phosphate. 2 ATP + L-Glutamine + HCO3- + H2O <=> 2 ADP + Orthophosphate + L-Glutamate + Carbamoyl phosphate (R00575, EC 6.3.5.5). Catalysed by carbamoyl-phosphate synthase large subunit: carB; carbamoyl-phosphate synthase small subunit: carA.
* 2-Oxoglutaramate => 2-Oxoglutarate. 2-Oxoglutaramate + H2O <=> 2-Oxoglutarate + Ammonia (R00269, EC 3.5.1.3). Catalysed by omega-amidase: D3Y59_11185.
* L-Glutamine => D-Glucosamine 6-phosphate. L-Glutamine + D-Fructose 6-phosphate <=> L-Glutamate + D-Glucosamine 6-phosphate (R00768, EC 2.6.1.16). Catalysed by glutamine---fructose-6-phosphate transaminase (isomerizing): glmS (D3Y59_13785).
* L-Glutamine => 5-Phosphoribosylamine. 5-Phosphoribosylamine + Diphosphate + L-Glutamate <=> L-Glutamine + 5-Phospho-alpha-D-ribose 1-diphosphate + H2O (R01072, EC 2.4.2.14). Catalysed by amidophosphoribosyltransferase: purF (D3Y59_11415).
* (S)-1-Pyrroline-5-carboxylate <=> L-Glutamate. (S)-1-Pyrroline-5-carboxylate + NAD+ + 2 H2O <=> L-Glutamate + NADH + H+ (R00707, EC 1.2.1.88). Catalysed by 1-pyrroline-5-carboxylate dehydrogenase: pruA (D3Y59_10165).
* (S)-1-Pyrroline-5-carboxylate <=> L-Glutamate. (S)-1-Pyrroline-5-carboxylate + NADP+ + 2 H2O <=> L-Glutamate + NADPH + H+ (R00708, EC 1.2.1.88). Catalysed by 1-pyrroline-5-carboxylate dehydrogenase: pruA.
* Pyruvate => L-Alanine. L-Alanine + NAD+ + H2O <=> Pyruvate + Ammonia + NADH + H+ (R00396, EC 1.4.1.1). Catalysed by alanine dehydrogenase: D3Y59_05320, ald (D3Y59_06760).
* 2-Oxosuccinamate => Oxaloacetate. 2-Oxosuccinamate + H2O <=> Oxaloacetate + Ammonia (R00348, EC 3.5.1.3). Catalysed by omega-amidase: D3Y59_11185.
* L-Aspartate <=> Oxaloacetate. L-Aspartate + 2-Oxoglutarate <=> Oxaloacetate + L-Glutamate (R00355, EC 2.6.1.1). Catalysed by aspartate aminotransferase: D3Y59_05330, D3Y59_08230, D3Y59_09905.
* L-Aspartate => L-Asparagine. ATP + L-Aspartate + Ammonia <=> AMP + Diphosphate + L-Asparagine (R00483, EC 6.3.1.1). Catalysed by aspartate--ammonia ligase: D3Y59_02510.
* L-Asparagine => L-Aspartate. L-Asparagine + H2O <=> L-Aspartate + Ammonia (R00485, EC 3.5.1.1). Catalysed by L-asparaginase: D3Y59_06845; L-asparaginase / beta-aspartyl-peptidase: D3Y59_03640, D3Y59_04785, D3Y59_17230.
* L-Aspartate => Fumarate. L-Aspartate <=> Fumarate + Ammonia (R00490, EC 4.3.1.1). Catalysed by aspartate ammonia-lyase: aspA (D3Y59_12895).
* L-Aspartate <=> L-Asparagine. ATP + L-Aspartate + L-Glutamine + H2O <=> AMP + Diphosphate + L-Asparagine + L-Glutamate (R00578, EC 6.3.5.4). Catalysed by asparagine synthase (glutamine-hydrolysing): asnB (D3Y59_09155).
* L-Aspartate => N6-(1,2-Dicarboxyethyl)-AMP. GTP + IMP + L-Aspartate <=> GDP + Orthophosphate + N6-(1,2-Dicarboxyethyl)-AMP (R01135, EC 6.3.4.4). Catalysed by adenylosuccinate synthase: D3Y59_01135.
* N6-(1,2-Dicarboxyethyl)-AMP => Fumarate. N6-(1,2-Dicarboxyethyl)-AMP <=> Fumarate + AMP (R01083, EC 4.3.2.2). Catalysed by adenylosuccinate lyase: D3Y59_01195.
* L-Aspartate => N-Carbamoyl-L-aspartate. Carbamoyl phosphate + L-Aspartate <=> Orthophosphate + N-Carbamoyl-L-aspartate (R01397, EC 2.1.3.2). Catalysed by aspartate carbamoyltransferase catalytic subunit: D3Y59_04925.

Name of this pathway: Alanine, aspartate and glutamate metabolism - Hymenobacter oligotrophus
KEGG pathway hyh00250
Class: Metabolism > Amino acid metabolism
